Pathway: Pyruvate metabolism - Caprimulgus europaeus (Eurasian nightjar)
KEGG pathway ceur00620
Organism: Caprimulgus europaeus (Eurasian nightjar)
Derived from the reference map by orthology, which does not show that the pathway is active here.
Only part of this genome's gene assignments is listed here.
Class: Metabolism > Carbohydrate metabolism

## Reactions
- Pyruvate + Thiamin diphosphate => 2-(alpha-Hydroxyethyl)thiamine diphosphate. Pyruvate + Thiamin diphosphate <=> 2-(alpha-Hydroxyethyl)thiamine diphosphate + CO2 (R00014, EC 1.2.4.1). Catalysed by pyruvate dehydrogenase E1 component subunit beta: PDHB (306723908).
- 2-(alpha-Hydroxyethyl)thiamine diphosphate + Enzyme N6-(lipoyl)lysine <=> [Dihydrolipoyllysine-residue acetyltransferase] S-acetyldihydrolipoyllysine + Thiamin diphosphate (R03270, EC 1.2.4.1). Catalysed by pyruvate dehydrogenase E1 component subunit beta: PDHB.
- Enzyme N6-(dihydrolipoyl)lysine <=> Enzyme N6-(lipoyl)lysine. Enzyme N6-(dihydrolipoyl)lysine + NAD+ <=> Enzyme N6-(lipoyl)lysine + NADH + H+ (R07618, EC 1.8.1.4). Catalysed by dihydrolipoyl dehydrogenase: DLD (306718506).
- Oxaloacetate <=> (S)-Malate. (S)-Malate + NAD+ <=> Oxaloacetate + NADH + H+ (R00342, EC 1.1.1.37). Catalysed by malate dehydrogenase: MDH2 (306727625).
- Phosphoenolpyruvate => Pyruvate. ATP + Pyruvate <=> ADP + Phosphoenolpyruvate (R00200, EC 2.7.1.40). Catalysed by pyruvate kinase: PKM (306719411).
- Acetyl phosphate => Acetate. Acetyl phosphate + H2O <=> Acetate + Orthophosphate (R00317, EC 3.6.1.7). Catalysed by acylphosphatase: ACYP2 (306716317), ACYP1 (306722156).
- Acetyl-CoA => Acetate. Acetyl-CoA + H2O <=> CoA + Acetate (R00227, EC 3.1.2.1). Catalysed by acetyl-CoA hydrolase: ACOT12 (306731639).
- Acetate <=> Acetyl adenylate. ATP + Acetate <=> Diphosphate + Acetyl adenylate (R00316, EC 6.2.1.1). Catalysed by acetyl-CoA synthetase: LOC306722094 (306722094), ACSS2 (306726460), ACSS1 (306732662).
- Acetyl adenylate <=> Acetyl-CoA. Acetyl adenylate + CoA <=> AMP + Acetyl-CoA (R00236, EC 6.2.1.1). Catalysed by acetyl-CoA synthetase: LOC306722094, ACSS2, ACSS1.
- Acetyl-CoA => Malonyl-CoA. ATP + Acetyl-CoA + HCO3- <=> ADP + Orthophosphate + Malonyl-CoA (R00742, EC 6.4.1.2). Catalysed by acetyl-CoA carboxylase / biotin carboxylase 2: ACACB (306726764).
- Phosphoenolpyruvate => Pyruvate. Nucleoside triphosphate + Pyruvate <=> NDP + Phosphoenolpyruvate (R02320, EC 2.7.1.40). Catalysed by pyruvate kinase: PKM.
- (S)-Malate <=> Fumarate. (S)-Malate <=> Fumarate + H2O (R01082, EC 4.2.1.2). Catalysed by fumarate hydratase, class II: FH (306716877).
- (S)-Lactate <=> Pyruvate. (S)-Lactate + NAD+ <=> Pyruvate + NADH + H+ (R00703, EC 1.1.1.27). Catalysed by L-lactate dehydrogenase: LDHB (306718956), LOC306725374 (306725374).
- Ethanol <=> Acetaldehyde. Ethanol + NADP+ <=> Acetaldehyde + NADPH + H+ (R00746, EC 1.1.1.2). Catalysed by alcohol dehydrogenase (NADP+): AKR1A1 (306723431).
- Acetaldehyde <=> Acetate. Acetaldehyde + NAD+ + H2O <=> Acetate + NADH + H+ (R00710, EC 1.2.1.3). Catalysed by aldehyde dehydrogenase family 9 member A1: ALDH9A1 (306723655).
- Ethanol <=> Acetaldehyde. Ethanol + NAD+ <=> Acetaldehyde + NADH + H+ (R00754, EC 1.1.1.1). Catalysed by S-(hydroxymethyl)glutathione dehydrogenase / alcohol dehydrogenase: LOC306717736 (306717736).
- (R)-Lactaldehyde <=> Methylglyoxal. (R)-Lactaldehyde + NAD+ <=> Methylglyoxal + NADH + H+ (R02527, EC 1.1.1.79). Catalysed by glyoxylate/hydroxypyruvate reductase: GRHPR (306731871).
- (R)-S-Lactoylglutathione <=> Methylglyoxal. (R)-S-Lactoylglutathione <=> Glutathione + Methylglyoxal (R02530, EC 4.4.1.5). Catalysed by lactoylglutathione lyase: GLO1 (306732552).
